Pathway: Glutathione metabolism - Thrips palmi (melon thrips)
KEGG pathway tpal00480
Organism: Thrips palmi (melon thrips) (Eukaryotes > Animals > Insects > other Insecta)
The steps and any description are KEGG's general ones. This genome's genes are matched to them by orthology.
Class: Metabolism > Metabolism of other amino acids

## Glutathione biosynthesis, glutamate => glutathione (module M00118, complete in this genome)
(1) L-Glutamate => gamma-L-Glutamyl-L-cysteine. ATP + L-Glutamate + L-Cysteine <=> ADP + Orthophosphate + gamma-L-Glutamyl-L-cysteine (R00894, EC 6.3.2.2). Catalysed by glutamate---cysteine ligase catalytic subunit: Gclc (117639937); glutamate---cysteine ligase regulatory subunit: Gclm (117638961).
(2) gamma-L-Glutamyl-L-cysteine => Glutathione. ATP + gamma-L-Glutamyl-L-cysteine + Glycine <=> ADP + Orthophosphate + Glutathione (R00497, EC 6.3.2.3). Catalysed by glutathione synthase: 117654522.

## Further reactions
  gamma-L-Glutamyl-L-cysteine => L-Cysteine + 5-Oxoproline. gamma-L-Glutamyl-L-cysteine <=> 5-Oxoproline + L-Cysteine (R02743, EC 4.3.2.9). Catalysed by gamma-glutamylcyclotransferase: 117642591.
  5-Oxoproline => L-Glutamate. ATP + 5-Oxoproline + 2 H2O <=> ADP + Orthophosphate + L-Glutamate (R00251, EC 3.5.2.9). Catalysed by 5-oxoprolinase (ATP-hydrolysing): 117654465.
  Glutathione => Glutathione disulfide. Hydrogen peroxide + 2 Glutathione <=> Glutathione disulfide + 2 H2O (R00274, EC 1.11.1.9). Catalysed by glutathione peroxidase: 117642023, 117643423.
  Glutathione => Cys-Gly + L-Glutamate. Glutathione + H2O <=> Cys-Gly + L-Glutamate (R00494, EC 3.4.19.13). Catalysed by gamma-glutamyltranspeptidase / glutathione hydrolase: 117653557; gamma-glutamyltranspeptidase / glutathione hydrolase / leukotriene-C4 hydrolase: 117644315, 117644412.
  Cys-Gly => Glycine + L-Cysteine. Cys-Gly + H2O <=> L-Cysteine + Glycine (R00899, EC 3.4.11.1, 3.4.11.2). Catalysed by leucyl aminopeptidase: Dip-B (117653378); aminopeptidase N: 117640952, 117641062, 117641723, 117644766, 117645800, 117647106, 117647699, 117649088, 117649089, 117649166, 117649501, 117650021, 117650024.
  Glutathione + L-Amino acid => (5-L-Glutamyl)-L-amino acid + Cys-Gly. Glutathione + L-Amino acid <=> Cys-Gly + (5-L-Glutamyl)-L-amino acid (R01262, EC 2.3.2.2). Catalysed by gamma-glutamyltranspeptidase / glutathione hydrolase: 117653557; gamma-glutamyltranspeptidase / glutathione hydrolase / leukotriene-C4 hydrolase: 117644315, 117644412.
  (5-L-Glutamyl)-L-amino acid <=> 5-Oxoproline + L-Amino acid (R03749, EC 4.3.2.9). Catalysed by gamma-glutamylcyclotransferase: 117642591.
  RX + Glutathione => R-S-Glutathione. RX + Glutathione <=> Halide + R-S-Glutathione (R03522, EC 2.5.1.18). Catalysed by glutathione S-transferase: 117639329, 117639548, 117640340, Mgstl (117640653), 117641149, 117641291, 117644893, 117646822, 117646901, 117650872, 117651026, 117651027, 117651034, 117651331, 117651706, 117652434, 117652637, 117654144; prostaglandin-H2 D-isomerase / glutathione transferase: 117638988, 117645169, 117650615, 117654387.
  R-S-Glutathione => R-S-Cysteinylglycine + L-Glutamate. R-S-Glutathione + H2O <=> R-S-Cysteinylglycine + L-Glutamate (R03916, EC 2.3.2.2). Catalysed by gamma-glutamyltranspeptidase / glutathione hydrolase: 117653557; gamma-glutamyltranspeptidase / glutathione hydrolase / leukotriene-C4 hydrolase: 117644315, 117644412.
  R-S-Cysteinylglycine => S-Substituted L-cysteine + Glycine. R-S-Cysteinylglycine + H2O <=> S-Substituted L-cysteine + Glycine (R04951, EC 3.4.11.1, 3.4.11.2). Catalysed by leucyl aminopeptidase: Dip-B; aminopeptidase N: 117640952, 117641062, 117641723, 117644766, 117645800, 117647106, 117647699, 117649088, 117649089, 117649166, 117649501, 117650021, 117650024.
  Glutathione <=> Cys-Gly + 5-Oxoproline (R11861, EC 4.3.2.7). Catalysed by glutathione-specific gamma-glutamylcyclotransferase: 117649657, 117652270.
  Glutathione => Glutathione disulfide. 2 Glutathione + ROOH <=> Glutathione disulfide + H2O + ROH (R12578, EC 1.11.1.27). Catalysed by peroxiredoxin 6: Prx6a (117642150).
  Spermidine => Spermine. S-Adenosylmethioninamine + Spermidine <=> 5'-Methylthioadenosine + Spermine (R02869, EC 2.5.1.22). Catalysed by spermine synthase: Sms (117644121).
  Tryparedoxin => Tryparedoxin disulfide. 2'-Deoxyribonucleoside diphosphate + Tryparedoxin disulfide + H2O <=> Ribonucleoside diphosphate + Tryparedoxin (R08363, EC 1.17.4.1). Catalysed by ribonucleoside-diphosphate reductase subunit M1: RnrL (117653244).
  Trypanothione => Trypanothione disulfide. 2'-Deoxyribonucleoside diphosphate + Trypanothione disulfide + H2O <=> Ribonucleoside diphosphate + Trypanothione (R08364, EC 1.17.4.1). Catalysed by ribonucleoside-diphosphate reductase subunit M1: RnrL.
  NADP+ => NADPH. Isocitrate + NADP+ <=> 2-Oxoglutarate + CO2 + NADPH + H+ (R00267, EC 1.1.1.42). Catalysed by isocitrate dehydrogenase: 117644118, Idh (117651656).
  NADP+ => NADPH. 6-Phospho-D-gluconate + NADP+ <=> D-Ribulose 5-phosphate + CO2 + NADPH + H+ (R01528, EC 1.1.1.44). Catalysed by 6-phosphogluconate dehydrogenase: Pgd (117643616).
  NADP+ => NADPH. beta-D-Glucose 6-phosphate + NADP+ <=> D-Glucono-1,5-lactone 6-phosphate + NADPH + H+ (R02736, EC 1.1.1.363, 1.1.1.49). Catalysed by glucose-6-phosphate 1-dehydrogenase: Zw (117651839).
  L-Ornithine => Putrescine. L-Ornithine <=> Putrescine + CO2 (R00670, EC 4.1.1.17). Catalysed by ornithine decarboxylase: 117649424, 117650608.
  Putrescine => Spermidine. S-Adenosylmethioninamine + Putrescine <=> 5'-Methylthioadenosine + Spermidine (R01920, EC 2.5.1.16). Catalysed by spermidine synthase: SpdS (117643502).
  Cadaverine => Aminopropylcadaverine. S-Adenosylmethioninamine + Cadaverine <=> 5'-Methylthioadenosine + Aminopropylcadaverine (R08359, EC 2.5.1.16). Catalysed by spermidine synthase: SpdS.

## Modules complete in this genome
  Glutathione biosynthesis, glutamate => glutathione (M00118)
